One subsystem of SRR22360831_bin.6 (ParkinsonLab/Chicken_microbiome), a genome-scale metabolic model of Candidatus Gallimonas intestinigallinarum: 13 reactions and 5 genes.

reaction | equation | compartment | EC | gene rule | PMID
CTP: 2-C-Methyl-D-erythritol 4-phosphate cytidylyltransferase | CTP + 2-C-methyl-D-erythritol4-phosphate <=> PPi + 4--cytidine5-diphospho-2-C-methyl-D-erythritol | cytosol | 2.7.7.60 | k141_86420_1087_215 | -
ATP:4-(Cytidine 5'-diphospho)-2-C-methyl-D-erythritol 2-phosphotransferase | ATP + 4--cytidine5-diphospho-2-C-methyl-D-erythritol => H+ + ADP + 2-phospho-4--cytidine5-diphospho-2-C-methyl-D-erythritol | cytosol | 2.7.1.148 | - | -
2-Phospho-4-(cytidine 5'-diphospho)-2-C-methyl-D-erythritol CMP-lyase (cyclizing) | 2-phospho-4--cytidine5-diphospho-2-C-methyl-D-erythritol => CMP + 2-C-methyl-D-erythritol2-4-cyclodiphosphate | cytosol | 4.6.1.12 | k141_86420_1087_215 | -
2C-methyl-D-erythritol 2,4 cyclodiphosphate dehydratase | H+ + NADH + 2-C-methyl-D-erythritol2-4-cyclodiphosphate => H2O + NAD + 1-Hydroxy-2-methyl-2-butenyl 4-diphosphate | cytosol | 1.17.7.3 | k141_95726_4013_3060 | -
isopentenyl-diphosphate:NAD(P)+ oxidoreductase | H+ + NADPH + 1-Hydroxy-2-methyl-2-butenyl 4-diphosphate => H2O + NADP + Isopentenyldiphosphate | cytosol | 1.17.7.4, 1.17.1.2 | k141_56531_4164_6209 | -
Isopentenyl-diphosphate delta3-delta2-isomerase | Isopentenyldiphosphate <=> DMAPP | cytosol | 5.3.3.2 | - | -
1-hydroxy-2-methyl-2-(E)-butenyl 4-diphosphate reductase (dmpp) | H2O + NAD + DMAPP => H+ + NADH + 1-Hydroxy-2-methyl-2-butenyl 4-diphosphate | cytosol | 1.17.7.4, 1.17.1.2 | k141_56531_4164_6209 | -
dimethyallyl diphosphate:NADP+ oxidoreductase | H+ + NADPH + 1-Hydroxy-2-methyl-2-butenyl 4-diphosphate => H2O + NADP + DMAPP | cytosol | 1.17.7.4, 1.17.1.2 | k141_56531_4164_6209 | -
isopentenyl-diphosphate:NAD+ oxidoreductase | H+ + NADH + 1-Hydroxy-2-methyl-2-butenyl 4-diphosphate => H2O + NAD + Isopentenyldiphosphate | cytosol | 1.17.7.4, 1.17.1.2 | k141_56531_4164_6209 | -
(E)-4-hydroxy-3-methylbut-2-enyl-diphosphate synthase | 2 H+ + 2-C-methyl-D-erythritol2-4-cyclodiphosphate + 2 Reducedferredoxin => H2O + 1-Hydroxy-2-methyl-2-butenyl 4-diphosphate + 2 Oxidizedferredoxin | cytosol | 1.17.7.3 | k141_95726_4013_3060 | -
1-Deoxy-D-xylulose-5-phosphate pyruvate-lyase (carboxylating) | H+ + Pyruvate + Glyceraldehyde3-phosphate => CO2 + 1-deoxy-D-xylulose5-phosphate | cytosol | 2.2.1.7, 4.1.3.37 | k141_60068_8423_6777 | -
1-Deoxy-D-xylulose-5-phosphate isomeroreductase | NADP + 2-C-methyl-D-erythritol4-phosphate <=> H+ + NADPH + 1-deoxy-D-xylulose5-phosphate | cytosol | 1.1.1.267 | k141_64277_97_1158 | -
Isopentenyl phosphate isomerase | Isopentenyl phosphate <=> DMAP | cytosol | 5.3.3.2 | - | -

Subsystem: methylerythritol phosphate pathway I